Root structure development

Organism: Amborella trichopoda
Source: Plant Reactome R-ATR-9640032; GO: root development (GO:0048364)

Inferred computationally, by protein orthology, from the curated rice pathway; names of forms and residue numbers follow that pathway's proteins.

Part of: Vegetative structure development
Sub-pathways:
- Development of root hair
- Primary root development
- Crown root development
- Lateral root development
- Root elongation

Participating genes (sub-pathways included) (25): CHR4, DGL1, ETT, FAS1, GATB, GNA1, LOC18423567, LOC18423688, LOC18424132, LOC18429439, LOC18433036, LOC18433595, LOC18434912, LOC18436667, LOC18438178, LOC18439903, LOC18440755, LOC18442679, LOC18443450, LOC18443830, LOC18448504, LOC18448561, LOC18448615, LOC18448697, ORC3